DNA replication - Aquihabitans sp. G128
KEGG pathway aqz03030
Organism: Aquihabitans sp. G128 (Prokaryotes > Bacteria > Actinomycetota > Aquihabitans)
Derived from the reference map by orthology, which does not show that the pathway is active here.
Class: Genetic Information Processing > Replication and repair

Genes:
- KSP35_05785: DEDD exonuclease domain-containing protein [K02342; EC 2.7.7.7]
- dnaE (KSP35_05450): DNA polymerase III subunit alpha [K02337; EC 2.7.7.7]
- dnaX (KSP35_14135): DNA polymerase III subunit gamma/tau [K02343; EC 2.7.7.7]
- KSP35_12820: hypothetical protein [K02341; EC 2.7.7.7]
- holA (KSP35_01470): DNA polymerase III subunit delta [K02340; EC 2.7.7.7]
- dnaN (KSP35_15745): DNA polymerase III subunit beta [K02338; EC 2.7.7.7]
- KSP35_13125: replicative DNA helicase [K02314; EC 5.6.2.3]
- dnaB (KSP35_15930): replicative DNA helicase [K02314; EC 5.6.2.3]
- dnaG (KSP35_06145): DNA primase [K02316; EC 2.7.7.101]
- KSP35_20185: toprim domain-containing protein [K02316; EC 2.7.7.101]
- KSP35_03695: single-stranded DNA-binding protein [K03111]
- ssb (KSP35_15915): single-stranded DNA-binding protein [K03111]
- KSP35_00180: ribonuclease HI [K03469; EC 3.1.26.4]
- KSP35_11820: histidine phosphatase family protein [K22316; EC 3.1.26.4, 3.1.3.73]
- KSP35_08805: ribonuclease HII [K03470; EC 3.1.26.4]
- ligA (KSP35_10205): NAD-dependent DNA ligase LigA [K01972; EC 6.5.1.2]
